Polypeptide chain elongation in Cyanistes caeruleus

Class: Protein biosynthesis. Proteins placed by automatic annotation (unreviewed entries).

Member: protein-synthesizing GTPase (EC 3.6.5.3). Genes: GFM1 (A0A8C0U1G8)
  GTP + H2O = GDP + phosphate + H(+) [RHEA:19669]
